Path2Models BMID000000141043: Phenylalanine, tyrosine and tryptophan biosynthesis
Organism: Pantoea vagans (strain C9-1)
32 reactions and 24 genes.
The model assigns no subsystems; reactions are grouped by the KEGG pathway of their KEGG reaction, so a group may be only a fragment of its pathway. Arrows are two-way because the pipeline did not curate directions.

reaction | equation | compartment | EC | gene rule | PMID
MNXR5139_i: L-serine hydro-lyase [adding 1-C-(indol-3-yl)glycerol 3-phosphate; L-tryptophan and glyceraldehyde-3-phosphate-forming] | H2O + D-glyceraldehyde 3-phosphate + L-tryptophan zwitterion <-> L-serine + (1S,2R)-1-C-(indol-3-yl)glycerol 3-phosphate(2-) | intracellular | 4.2.1.20 | Pvag_1508 or Pvag_1509 | -
MNXR5141_i: (1S,2R)-1-C-(indol-3-yl)glycerol 3-phosphate D-glyceraldehyde-3-phosphate-lyase | indole + D-glyceraldehyde 3-phosphate <-> (1S,2R)-1-C-(indol-3-yl)glycerol 3-phosphate(2-) | intracellular | 4.1.2.8, 4.2.1.20 | Pvag_1509 | -
MNXR3091_i: 1-(2-Carboxyphenylamino)-1-deoxy-D-ribulose-5-phosphate carboxy-lyase(cyclizing) | H(+) + 1-(2-carboxylatophenylamino)-1-deoxy-D-ribulose 5-phosphate(3-) <-> CO(2) + H2O + (1S,2R)-1-C-(indol-3-yl)glycerol 3-phosphate(2-) | intracellular | 4.1.1.48 | Pvag_1507 | -
MNXR4404_i: prephenate hydro-lyase (decarboxylating; phenylpyruvate-forming) | H(+) + prephenate <-> CO(2) + H2O + keto-phenylpyruvate | intracellular | 1.3.1.12, 4.2.1.51, 4.2.1.91 | Pvag_2641 or Pvag_2382 | -
MNXR8552_i: L-arogenate hydro-lyase (decarboxylating; L-phenylalanine-forming) | H(+) + L-arogenate(1-) <-> CO(2) + H2O + L-phenylalanine | intracellular | 4.2.1.51, 4.2.1.91 | Pvag_2641 or Pvag_2382 | -
MNXR4402_i: Prephenate:NAD+ oxidoreductase(decarboxylating) | prephenate + NAD(+) <-> NADH(2-) + CO(2) + 3-(4-hydroxyphenyl)pyruvate | intracellular | 1.3.1.12, 1.3.1.43, 1.3.1.52 | Pvag_2383 | -
MNXR32524_i: L-tyrosine:2-oxoglutarate aminotransferase | 2-oxoglutarate + L-tyrosine zwitterion <-> 3-(4-hydroxyphenyl)pyruvate + L-glutamate | intracellular | 2.6.1.1, 2.6.1.5, 2.6.1.57, 2.6.1.9 | Pvag_0754 or Pvag_1953 or Pvag_3525 | -
MNXR4403_i: Prephenate:NADP+ oxidoreductase(decarboxylating) | CO(2) + 3-(4-hydroxyphenyl)pyruvate + NADPH <-> NADP(+) + prephenate | intracellular | 1.3.1.13, 1.3.1.43 | Pvag_2383 | -
MNXR55917_i: Shikimate:NADP+ 3-oxidoreductase | H(+) + NADPH + 3-Dehydroshikimate <-> NADP(+) + shikimate | intracellular | 1.1.1.25, 1.1.1.282 | Pvag_2850 or Pvag_2273 | -
MNXR4842_i: ATP:shikimate 3-phosphotransferase | H(+) + 3-phosphoshikimate + ADP <-> ATP + shikimate | intracellular | 2.7.1.71 | Pvag_0319 or Pvag_2938 | -
MNXR59365_i: Shikimate:pyrroloquinoline-quinone 3-oxidoreductase | 3-Dehydroshikimate + pyrroloquinoline quinol(3-) <-> pyrroloquinoline quinone + shikimate | intracellular | 1.1.5.8, 1.1.99.25 | Pvag_2273 or Pvag_2850 | -
MNXR4557_i: Quinate:pyrroloquinoline-quinone 3-oxidoreductase | (-)-quinate + pyrroloquinoline quinone <-> (-)-3-dehydroquinate + pyrroloquinoline quinol(3-) | intracellular | 1.1.5.8, 1.1.99.25 | Pvag_2273 | -
MNXR55233_i: 3-Dehydroquinate hydro-lyase | H2O + 3-Dehydroshikimate <-> (-)-3-dehydroquinate | intracellular | 4.2.1.10 | Pvag_2829 | -
MNXR1594_i: 2-Dehydro-3-deoxy-D-arabino-heptonate 7-phosphate phosphate-lyase (cyclyzing) | (-)-3-dehydroquinate + phosphate <-> 7-phospho-2-dehydro-3-deoxy-D-arabino-heptonate | intracellular | 4.2.3.4, 4.6.1.3 | Pvag_2937 | -
MNXR1486_i: Phosphoenolpyruvate:D-erythrose-4-phosphate C-(1-carboxyvinyl)transferase (phosphate hydrolysing, 2-carboxy-2-oxoethyl-forming) | H2O + D-erythrose 4-phosphate(2-) + phosphoenolpyruvate <-> 7-phospho-2-dehydro-3-deoxy-D-arabino-heptonate + phosphate | intracellular | 2.5.1.54, 4.1.2.15 | Pvag_0575 or Pvag_1148 or Pvag_2384 | -
MNXR56274_i: shikimate:NAD+ 3-oxidoreductase | H(+) + NADH(2-) + 3-Dehydroshikimate <-> shikimate + NAD(+) | intracellular | 1.1.1.-, 1.1.1.25, 1.1.1.282 | Pvag_2273 or Pvag_2850 | -
MNXR7121_i: L-phenylalanine:NAD+ oxidoreductase (deaminating) | H2O + NAD(+) + L-phenylalanine <-> H(+) + NADH(2-) + NH4(+) + keto-phenylpyruvate | intracellular | 1.4.1.20, 1.4.1.9 | Pvag_0754 or Pvag_1953 or Pvag_3525 | -
MNXR729_i: chorismate pyruvate-lyase (amino-accepting; anthranilate-forming) | H(+) + anthranilate + H2O + pyruvate <-> NH4(+) + chorismate(2-) | intracellular | 4.1.3.27 | Pvag_1504 or Pvag_1505 | -
MNXR1160_i: 5-O-(1-Carboxyvinyl)-3-phosphoshikimate phosphate-lyase (chorismate-forming) | chorismate(2-) + phosphate <-> 5-O-(1-carboxylatovinyl)-3-phosphonatoshikimate | intracellular | 4.2.3.5 | Pvag_2143 | -
MNXR4464_i: Phosphoenolpyruvate:3-phosphoshikimate 5-O-(1-carboxyvinyl)-transferase | 3-phosphoshikimate + phosphoenolpyruvate <-> 5-O-(1-carboxylatovinyl)-3-phosphonatoshikimate + phosphate | intracellular | 2.5.1.19 | Pvag_0735 | -
MNXR32743_i: Chorismate pyruvate-lyase (amino-accepting) | H(+) + anthranilate + pyruvate + L-glutamate <-> chorismate(2-) + L-glutamine zwitterion | intracellular | 4.1.3.27 | Pvag_1504 or Pvag_1505 | -
MNXR1159_i: Chorismate pyruvatemutase | chorismate(2-) <-> prephenate | intracellular | 5.4.99.5 | Pvag_2382 or Pvag_2383 or Pvag_pPag10150 | -
MNXR8691_i: L-arogenate:2-oxoglutarate aminotransferase | oxaloacetate + L-arogenate(1-) <-> L-aspartate(1-) + prephenate | intracellular | 2.6.1.57, 2.6.1.78 | Pvag_3525 | -
MNXR33976_i: L-arogenate:2-oxoglutarate aminotransferase | 2-oxoglutarate + L-arogenate(1-) <-> prephenate + L-glutamate | intracellular | 2.6.1.79 | Pvag_3525 | -
MNXR32168_i: L-Phenylalanine:2-oxoglutarate aminotransferase | 2-oxoglutarate + L-phenylalanine <-> keto-phenylpyruvate + L-glutamate | intracellular | 2.6.1.1, 2.6.1.24, 2.6.1.42, 2.6.1.5, 2.6.1.57, 2.6.1.58, 2.6.1.60, 2.6.1.7, 2.6.1.9 | Pvag_3525 or Pvag_1953 or Pvag_0754 | -
MNXR10200_i: L-Phenylalanine:oxygen oxidoreductase (deaminating) | H2O + dioxygen + L-phenylalanine <-> NH4(+) + keto-phenylpyruvate + hydrogen peroxide | intracellular | 1.4.3.2 | Pvag_0754 or Pvag_1953 or Pvag_3525 | -
MNXR14134_i: L-Tyrosine:oxygen oxidoreductase (deaminating) | H(+) + H2O + dioxygen + L-tyrosine zwitterion <-> H(+) + NH4(+) + 3-(4-hydroxyphenyl)pyruvate + hydrogen peroxide | intracellular | 1.4.3.2 | Pvag_0754 or Pvag_1953 or Pvag_3525 | -
MNXR18726_i: L-tyrosine:pyruvate aminotransferase | pyruvate + L-tyrosine zwitterion <-> 3-(4-hydroxyphenyl)pyruvate + L-alanine zwitterion | intracellular | 2.6.1.58 | Pvag_0754 or Pvag_1953 or Pvag_3525 | -
MNXR8072_i: L-phenylalanine:pyruvate aminotransferase | pyruvate + L-phenylalanine <-> keto-phenylpyruvate + L-alanine zwitterion | intracellular | 2.6.1.58 | Pvag_0754 or Pvag_1953 or Pvag_3525 | -
MNXR5140_i: L-serine hydro-lyase (adding indole; L-tryptophan-forming) | H2O + L-tryptophan zwitterion <-> indole + L-serine | intracellular | 4.2.1.122, 4.2.1.20 | Pvag_1508 or Pvag_1509 | -
MNXR55047_i: N-(5-Phospho-D-ribosyl)anthranilate:pyrophosphate phosphoribosyl-transferase | anthranilate + 5-phosphoribosyl diphosphate <-> diphosphate(3-) + N-(5-phosphonato-beta-D-ribosyl)anthranilate | intracellular | 2.4.2.18 | Pvag_1506 | -
MNXR4422_i: N-(5-Phospho-beta-D-ribosyl)anthranilate ketol-isomerase | N-(5-phosphonato-beta-D-ribosyl)anthranilate <-> 1-(2-carboxylatophenylamino)-1-deoxy-D-ribulose 5-phosphate(3-) | intracellular | 5.3.1.24 | Pvag_1507 | -

Genes: Pvag_1508, Pvag_1509, Pvag_0754, Pvag_1953, Pvag_3525, Pvag_0575, Pvag_1148, Pvag_2384, Pvag_2143, Pvag_1507, Pvag_1506, Pvag_1504, Pvag_1505, Pvag_2382, Pvag_2383, Pvag_pPag10150, Pvag_2641, Pvag_0735, Pvag_0319, Pvag_2938, Pvag_2850, Pvag_2273, Pvag_2829, Pvag_2937